A KEGG organism pathway
Organism: Kytococcus sedentarius (Prokaryotes > Bacteria > Actinomycetota > Kytococcus)
Genes are placed on KEGG's reference pathway by orthology. The organism may not use every step.

Reaction sequence 1
1. 5-Phospho-alpha-D-ribose 1-diphosphate <=> 1-(5-Phospho-D-ribosyl)-ATP. 1-(5-Phospho-D-ribosyl)-ATP + Diphosphate <=> ATP + 5-Phospho-alpha-D-ribose 1-diphosphate (R01071, EC 2.4.2.17). Catalysed by ATP phosphoribosyltransferase: Ksed_09660.
2. 1-(5-Phospho-D-ribosyl)-ATP => Phosphoribosyl-AMP. 1-(5-Phospho-D-ribosyl)-ATP + H2O <=> Phosphoribosyl-AMP + Diphosphate (R04035, EC 3.6.1.31). Catalysed by phosphoribosyl-AMP cyclohydrolase / phosphoribosyl-ATP pyrophosphohydrolase: Ksed_09730.
3. Phosphoribosyl-AMP => 5-(5-Phospho-D-ribosylaminoformimino)-1-(5-phosphoribosyl)-imidazole-4-carboxamide. Phosphoribosyl-AMP + H2O <=> 5-(5-Phospho-D-ribosylaminoformimino)-1-(5-phosphoribosyl)-imidazole-4-carboxamide (R04037, EC 3.5.4.19). Catalysed by phosphoribosyl-AMP cyclohydrolase / phosphoribosyl-ATP pyrophosphohydrolase: Ksed_09730.
4. 5-(5-Phospho-D-ribosylaminoformimino)-1-(5-phosphoribosyl)-imidazole-4-carboxamide <=> N-(5'-Phospho-D-1'-ribulosylformimino)-5-amino-1-(5''-phospho-D-ribosyl)-4-imidazolecarboxamide (R04640, EC 5.3.1.16). Catalysed by phosphoribosylformimino-5-aminoimidazole carboxamide ribotide isomerase: Ksed_09710; phosphoribosyl isomerase A: Ksed_12240.
5. N-(5'-Phospho-D-1'-ribulosylformimino)-5-amino-1-(5''-phospho-D-ribosyl)-4-imidazolecarboxamide => D-erythro-1-(Imidazol-4-yl)glycerol 3-phosphate. N-(5'-Phospho-D-1'-ribulosylformimino)-5-amino-1-(5''-phospho-D-ribosyl)-4-imidazolecarboxamide + L-Glutamine <=> D-erythro-1-(Imidazol-4-yl)glycerol 3-phosphate + 1-(5'-Phosphoribosyl)-5-amino-4-imidazolecarboxamide + L-Glutamate (R04558, EC 4.3.2.10). Catalysed by imidazole glycerol-phosphate synthase subunit HisF: Ksed_09720; imidazole glycerol-phosphate synthase subunit HisH: Ksed_09700.
6. D-erythro-1-(Imidazol-4-yl)glycerol 3-phosphate => 3-(Imidazol-4-yl)-2-oxopropyl phosphate. D-erythro-1-(Imidazol-4-yl)glycerol 3-phosphate <=> 3-(Imidazol-4-yl)-2-oxopropyl phosphate + H2O (R03457, EC 4.2.1.19). Catalysed by imidazoleglycerol-phosphate dehydratase / histidinol-phosphatase: Ksed_09690.
7. 3-(Imidazol-4-yl)-2-oxopropyl phosphate <=> L-Histidinol phosphate. L-Histidinol phosphate + 2-Oxoglutarate <=> 3-(Imidazol-4-yl)-2-oxopropyl phosphate + L-Glutamate (R03243, EC 2.6.1.9). Catalysed by histidinol-phosphate aminotransferase: Ksed_02340, Ksed_09680.
8. L-Histidinol phosphate => L-Histidinol. L-Histidinol phosphate + H2O <=> L-Histidinol + Orthophosphate (R03013, EC 3.1.3.15). Catalysed by imidazoleglycerol-phosphate dehydratase / histidinol-phosphatase: Ksed_09690.
9. L-Histidinol => L-Histidinal. L-Histidinol + NAD+ <=> L-Histidinal + NADH + H+ (R03012, EC 1.1.1.23). Catalysed by histidinol dehydrogenase: Ksed_09670.
10. L-Histidinal => L-Histidine. L-Histidinal + H2O + NAD+ <=> L-Histidine + NADH + H+ (R01163, EC 1.1.1.23). Catalysed by histidinol dehydrogenase: Ksed_09670.

Reaction sequence 2 (genes listed for only part of it)
1. L-Histidine => Urocanate. L-Histidine <=> Urocanate + Ammonia (R01168, EC 4.3.1.3). Catalysed by histidine ammonia-lyase: Ksed_04180.
2. Urocanate => 4-Imidazolone-5-propanoate. 4-Imidazolone-5-propanoate <=> Urocanate + H2O (R02914, EC 4.2.1.49). Catalysed by urocanate hydratase: Ksed_04280.
3. 4-Imidazolone-5-propanoate => N-Formimino-L-glutamate. 4-Imidazolone-5-propanoate + H2O <=> N-Formimino-L-glutamate (R02288, EC 3.5.2.7). Catalysed by imidazolonepropionase: Ksed_04430.
4. N-Formimino-L-glutamate => N-Formyl-L-glutamate. Reaction R02286. No gene is listed for this step.
5. N-Formyl-L-glutamate => L-Glutamate. Reaction R00525. No gene is listed for this step.
Alternative to steps 4-5: N-Formimino-L-glutamate => L-Glutamate. N-Formimino-L-glutamate + H2O <=> L-Glutamate + Formamide (R02285, EC 3.5.3.8). Catalysed by formiminoglutamase: Ksed_03170.

Further reactions
Imidazole-4-acetaldehyde => Imidazole-4-acetate. Imidazole-4-acetaldehyde + NAD+ + H2O <=> Imidazole-4-acetate + NADH + H+ (R04065, EC 1.2.1.3). Catalysed by aldehyde dehydrogenase (NAD+): Ksed_14840.

Compounds on the reference map, across all species
L-Glutamate; 2-Oxoglutarate; L-Aspartate; 5-Phospho-alpha-D-ribose 1-diphosphate; L-Histidine; Carnosine; Histamine; N-Formimino-L-glutamate; Urocanate; L-Histidinol; N-Formyl-L-aspartate; N-Formyl-L-glutamate; L-Histidinol phosphate; N(pi)-Methyl-L-histidine; beta-Alanyl-N(pi)-methyl-L-histidine; 3-(Imidazol-4-yl)-2-oxopropyl phosphate; L-Histidinal; 1-(5-Phospho-D-ribosyl)-ATP; Phosphoribosyl-AMP; Imidazole-4-acetate; Imidazol-5-yl-pyruvate; N-Formimino-L-aspartate; 4-Imidazolone-5-propanoate; 1-(5-Phosphoribosyl)imidazole-4-acetate; D-erythro-1-(Imidazol-4-yl)glycerol 3-phosphate; 1-(5'-Phosphoribosyl)-5-amino-4-imidazolecarboxamide; 5-(5-Phospho-D-ribosylaminoformimino)-1-(5-phosphoribosyl)-imidazole-4-carboxamide; N-(5'-Phospho-D-1'-ribulosylformimino)-5-amino-1-(5''-phospho-D-ribosyl)-4-imidazolecarboxamide; N-Methylhistamine; Imidazole-4-acetaldehyde; (1-Ribosylimidazole)-4-acetate; 4-Imidazolone-5-acetate; 4-(beta-Acetylaminoethyl)imidazole; Hydantoin-5-propionate; Imidazole lactate; Ergothioneine; Thiourocanic acid; 4-Oxoglutaramate; Hercynine; Methylimidazole acetaldehyde; Methylimidazoleacetic acid; N-Carbamyl-L-glutamate; Isoglutamine; Formylisoglutamine; Dihydrourocanate; S-(Hercyn-2-yl)-L-cysteine S-oxide; gamma-L-Glutamyl-S-(hercyn-2-yl)-L-cysteine S-oxide

Name of this pathway: Histidine metabolism - Kytococcus sedentarius
KEGG pathway kse00340
Class: Metabolism > Amino acid metabolism

Modules complete in this genome
Histidine biosynthesis, PRPP => histidine (M00026)
Histidine degradation, histidine => N-formiminoglutamate => glutamate (M00045)

Related pathways
Pentose phosphate pathway; Purine metabolism; Alanine, aspartate and glutamate metabolism
